Pyridoxine 5'-phosphate biosynthesis in Flavobacterium aurantiibacter

Class: Cofactor biosynthesis. Proteins placed by automatic annotation (unreviewed entries).

Sub-pathway: pyridoxine 5'-phosphate from D-erythrose 4-phosphate
Step 3 of 5: phosphoserine transaminase (EC 2.6.1.52). Genes: serC (CHX27_13350, A0A255ZJ60)
  O-phospho-L-serine + 2-oxoglutarate = 3-phosphooxypyruvate + L-glutamate [RHEA:14329]
  4-(phosphooxy)-L-threonine + 2-oxoglutarate = (R)-3-hydroxy-2-oxo-4-phosphooxybutanoate + L-glutamate [RHEA:16573]
Step 5 of 5: pyridoxine 5'-phosphate synthase (EC 2.6.99.2). Genes: pdxJ (CHX27_13050, A0A255ZKR4)
  3-amino-2-oxopropyl phosphate + 1-deoxy-D-xylulose 5-phosphate = pyridoxine 5'-phosphate + phosphate + 2 H2O + H(+) [RHEA:15265]
